Organism: Aphanomyces astaci. Proteins placed by automatic annotation (unreviewed entries).

Sub-pathway: L-leucine from 3-methyl-2-oxobutanoate
Step 3 of 4: 3-isopropylmalate dehydrogenase (EC 1.1.1.85). Genes: B5M09_009436 (A0A425CZ66)
  (2R,3S)-3-isopropylmalate + NAD(+) = 4-methyl-2-oxopentanoate + CO2 + NADH [RHEA:32271]

Not placed at a step:
Other members. Genes: B5M09_012494 (A0A425DLF2)

Pathway: L-leucine biosynthesis (amino-acid biosynthesis) in Aphanomyces astaci.
